Pathway: Histidine metabolism - Tremella mesenterica
KEGG pathway tms00340
Organism: Tremella mesenterica (Eukaryotes > Fungi > Basidiomycetes > Tremellomycetes)
The steps and any description are KEGG's general ones. This genome's genes are matched to them by orthology.
Class: Metabolism > Amino acid metabolism

[Histidine biosynthesis, PRPP => histidine (module M00026, complete in this genome)]
1) 5-Phospho-alpha-D-ribose 1-diphosphate <=> 1-(5-Phospho-D-ribosyl)-ATP. 1-(5-Phospho-D-ribosyl)-ATP + Diphosphate <=> ATP + 5-Phospho-alpha-D-ribose 1-diphosphate (R01071, EC 2.4.2.17). Catalysed by ATP phosphoribosyltransferase: TREMEDRAFT_44571.
2) 1-(5-Phospho-D-ribosyl)-ATP => Phosphoribosyl-AMP. 1-(5-Phospho-D-ribosyl)-ATP + H2O <=> Phosphoribosyl-AMP + Diphosphate (R04035, EC 3.6.1.31). Catalysed by phosphoribosyl-ATP pyrophosphohydrolase / phosphoribosyl-AMP cyclohydrolase / histidinol dehydrogenase: TREMEDRAFT_40724.
3) Phosphoribosyl-AMP => 5-(5-Phospho-D-ribosylaminoformimino)-1-(5-phosphoribosyl)-imidazole-4-carboxamide. Phosphoribosyl-AMP + H2O <=> 5-(5-Phospho-D-ribosylaminoformimino)-1-(5-phosphoribosyl)-imidazole-4-carboxamide (R04037, EC 3.5.4.19). Catalysed by phosphoribosyl-ATP pyrophosphohydrolase / phosphoribosyl-AMP cyclohydrolase / histidinol dehydrogenase: TREMEDRAFT_40724.
4) 5-(5-Phospho-D-ribosylaminoformimino)-1-(5-phosphoribosyl)-imidazole-4-carboxamide <=> N-(5'-Phospho-D-1'-ribulosylformimino)-5-amino-1-(5''-phospho-D-ribosyl)-4-imidazolecarboxamide (R04640, EC 5.3.1.16). Catalysed by phosphoribosylformimino-5-aminoimidazole carboxamide ribotide isomerase: TREMEDRAFT_68760.
5) N-(5'-Phospho-D-1'-ribulosylformimino)-5-amino-1-(5''-phospho-D-ribosyl)-4-imidazolecarboxamide => D-erythro-1-(Imidazol-4-yl)glycerol 3-phosphate. N-(5'-Phospho-D-1'-ribulosylformimino)-5-amino-1-(5''-phospho-D-ribosyl)-4-imidazolecarboxamide + L-Glutamine <=> D-erythro-1-(Imidazol-4-yl)glycerol 3-phosphate + 1-(5'-Phosphoribosyl)-5-amino-4-imidazolecarboxamide + L-Glutamate (R04558, EC 4.3.2.10). Catalysed by imidazole glycerol-phosphate synthase: TREMEDRAFT_73645.
6) D-erythro-1-(Imidazol-4-yl)glycerol 3-phosphate => 3-(Imidazol-4-yl)-2-oxopropyl phosphate. D-erythro-1-(Imidazol-4-yl)glycerol 3-phosphate <=> 3-(Imidazol-4-yl)-2-oxopropyl phosphate + H2O (R03457, EC 4.2.1.19). Catalysed by imidazoleglycerol-phosphate dehydratase: TREMEDRAFT_71811.
7) 3-(Imidazol-4-yl)-2-oxopropyl phosphate <=> L-Histidinol phosphate. L-Histidinol phosphate + 2-Oxoglutarate <=> 3-(Imidazol-4-yl)-2-oxopropyl phosphate + L-Glutamate (R03243, EC 2.6.1.9). Catalysed by histidinol-phosphate aminotransferase: TREMEDRAFT_69568.
8) L-Histidinol phosphate => L-Histidinol. L-Histidinol phosphate + H2O <=> L-Histidinol + Orthophosphate (R03013, EC 3.1.3.15). Catalysed by histidinol-phosphatase (PHP family): TREMEDRAFT_25585.
9) L-Histidinol => L-Histidinal. L-Histidinol + NAD+ <=> L-Histidinal + NADH + H+ (R03012, EC 1.1.1.23). Catalysed by phosphoribosyl-ATP pyrophosphohydrolase / phosphoribosyl-AMP cyclohydrolase / histidinol dehydrogenase: TREMEDRAFT_40724.
10) L-Histidinal => L-Histidine. L-Histidinal + H2O + NAD+ <=> L-Histidine + NADH + H+ (R01163, EC 1.1.1.23). Catalysed by phosphoribosyl-ATP pyrophosphohydrolase / phosphoribosyl-AMP cyclohydrolase / histidinol dehydrogenase: TREMEDRAFT_40724.

[Ergothioneine biosynthesis, fungi, histidine => ergothioneine (module M01061, complete in this genome)]
1) L-Histidine => Hercynine. L-Histidine + 3 S-Adenosyl-L-methionine + H+ <=> Hercynine + 3 S-Adenosyl-L-homocysteine (R01169, EC 2.1.1.44). Catalysed by L-histidine Nalpha-methyltransferase / hercynylcysteine S-oxide synthase: TREMEDRAFT_42626.
2) Hercynine => S-(Hercyn-2-yl)-L-cysteine S-oxide. Hercynine + L-Cysteine + Oxygen <=> S-(Hercyn-2-yl)-L-cysteine S-oxide + H2O (R11014, EC 1.21.3.10). Catalysed by L-histidine Nalpha-methyltransferase / hercynylcysteine S-oxide synthase: TREMEDRAFT_42626.
3) S-(Hercyn-2-yl)-L-cysteine S-oxide => Ergothioneine. S-(Hercyn-2-yl)-L-cysteine S-oxide + Reduced acceptor <=> Ergothioneine + Pyruvate + Ammonia + Acceptor (R11023, EC 4.4.1.36). Catalysed by hercynylcysteine S-oxide lyase: TREMEDRAFT_43923.

[Further reactions]
Imidazole-4-acetaldehyde => Imidazole-4-acetate. Imidazole-4-acetaldehyde + NAD+ + H2O <=> Imidazole-4-acetate + NADH + H+ (R04065, EC 1.2.1.3). Catalysed by aldehyde dehydrogenase (NAD+): TREMEDRAFT_34131, TREMEDRAFT_64862, TREMEDRAFT_68634; aldehyde dehydrogenase family 7 member A1: TREMEDRAFT_61600.
Carnosine => beta-Alanyl-N(pi)-methyl-L-histidine. S-Adenosyl-L-methionine + Carnosine <=> S-Adenosyl-L-homocysteine + beta-Alanyl-N(pi)-methyl-L-histidine (R02144, EC 2.1.1.22). Catalysed by carnosine N-methyltransferase: TREMEDRAFT_30233.

[Compounds on the reference map, across all species]
L-Glutamate; 2-Oxoglutarate; L-Aspartate; 5-Phospho-alpha-D-ribose 1-diphosphate; L-Histidine; Carnosine; Histamine; N-Formimino-L-glutamate; Urocanate; L-Histidinol; N-Formyl-L-aspartate; N-Formyl-L-glutamate; L-Histidinol phosphate; N(pi)-Methyl-L-histidine; beta-Alanyl-N(pi)-methyl-L-histidine; 3-(Imidazol-4-yl)-2-oxopropyl phosphate; L-Histidinal; 1-(5-Phospho-D-ribosyl)-ATP; Phosphoribosyl-AMP; Imidazole-4-acetate; Imidazol-5-yl-pyruvate; N-Formimino-L-aspartate; 4-Imidazolone-5-propanoate; 1-(5-Phosphoribosyl)imidazole-4-acetate; D-erythro-1-(Imidazol-4-yl)glycerol 3-phosphate; 1-(5'-Phosphoribosyl)-5-amino-4-imidazolecarboxamide; 5-(5-Phospho-D-ribosylaminoformimino)-1-(5-phosphoribosyl)-imidazole-4-carboxamide; N-(5'-Phospho-D-1'-ribulosylformimino)-5-amino-1-(5''-phospho-D-ribosyl)-4-imidazolecarboxamide; N-Methylhistamine; Imidazole-4-acetaldehyde; (1-Ribosylimidazole)-4-acetate; 4-Imidazolone-5-acetate; 4-(beta-Acetylaminoethyl)imidazole; Hydantoin-5-propionate; Imidazole lactate; Ergothioneine; Thiourocanic acid; 4-Oxoglutaramate; Hercynine; Methylimidazole acetaldehyde; Methylimidazoleacetic acid; N-Carbamyl-L-glutamate; Isoglutamine; Formylisoglutamine; Dihydrourocanate; S-(Hercyn-2-yl)-L-cysteine S-oxide; gamma-L-Glutamyl-S-(hercyn-2-yl)-L-cysteine S-oxide

[Modules complete in this genome]
Histidine biosynthesis, PRPP => histidine (M00026)
Ergothioneine biosynthesis, fungi, histidine => ergothioneine (M01061)

[Related pathways]
Pentose phosphate pathway; Purine metabolism; Alanine, aspartate and glutamate metabolism
